Organism: Eragrostis curvula
Source: MapMan bin assignment (PLAZA 5.0)

Genes assigned to this bin (2):
- EJB05_37979
- EJB05_03419

MapMan bin: Coenzyme metabolism > NAD/NADP biosynthesis > Preiss-Handler salvage pathway > nicotinate phosphoribosyltransferase (NAPRT)
Identifier: 7.9.2.2
Parent bin: Coenzyme metabolism > NAD/NADP biosynthesis > Preiss-Handler salvage pathway
